Path2Models BMID000000142224: Glycerolipid metabolism
Organism: Kazachstania africana (strain ATCC 22294 / BCRC 22015 / CBS 2517 / CECT 1963 / NBRC 1671 / NRRL Y-8276)
12 reactions and 13 genes.
The model assigns no subsystems; reactions are grouped by the KEGG pathway of their KEGG reaction, so a group may be only a fragment of its pathway. Arrows are two-way because the pipeline did not curate directions.

1. ATP:(R)-glycerate 3-phosphotransferase (MNXR2756_i), EC 2.7.1.31
   H(+) + 3-phospho-D-glycerate + ADP <=> D-glycerate + ATP  (intracellular)
   Genes: TDA10

2. ATP:glycerone phosphotransferase (MNXR1537_i), EC 2.7.1.29
   H(+) + ADP + glycerone phosphate <=> ATP + glycerone  (intracellular)
   Genes: DAK1

3. Phospholipid:1,2-diacyl-sn-glycerol O-acyltransferase (MNXR36178_i), EC 2.3.1.158
   H(+) + phospholipid derivative + 1,2-diacyl-sn-glycerol <=> a triacylglycerol + monoacylglycerol phosphate  (intracellular)
   Genes: LRO1

4. triacylglycerol acylhydrolase (MNXR32817_i), EC 3.1.1.3, 3.1.1.34, 3.1.1.79
   H2O + a triacylglycerol <=> H(+) + 1,2-diacyl-sn-glycerol + fatty acid anion  (intracellular)
   Genes: TGL4 or TGL3

5. 1,2-diacyl-sn-glycerol 3-phosphate phosphohydrolase (MNXR4097_i), EC 3.1.3.4, 3.1.3.81
   1,2-diacyl-sn-glycerol + phosphate <=> a 1,2-diacylglycerol-3-phosphate + H2O  (intracellular)
   Genes: PAH1 or DGK1

6. acyl-CoA:1-acyl-sn-glycerol-3-phosphate 2-O-acyltransferase (MNXR7806_i), EC 2.3.1.51
   a 1,2-diacylglycerol-3-phosphate + CoA <=> 1-acyl-sn-glycerol 3-phosphate + acyl-CoA  (intracellular)
   Genes: ALE1 or SLC1 or TGL4

7. acyl-CoA:sn-glycerol-3-phosphate 1-O-acyltransferase (MNXR6027_i), EC 2.3.1.15
   CoA + 1-acyl-sn-glycerol 3-phosphate <=> acyl-CoA + sn-glycerol 3-phosphate(2-)  (intracellular)
   Genes: GPT2 or SCT1

8. acyl-CoA:1,2-diacyl-sn-glycerol O-acyltransferase (MNXR5828_i), EC 2.3.1.20
   CoA + a triacylglycerol <=> acyl-CoA + 1,2-diacyl-sn-glycerol  (intracellular)
   Genes: TGL4 or TGL3

9. 1,2-diacyl-sn-glycerol acylhydrolase (MNXR26420_i), EC 3.1.1.-, 3.1.1.3, 3.1.1.79
   H2O + 1,2-diacyl-sn-glycerol <=> H(+) + a monoacylglycerol + fatty acid anion  (intracellular)
   Genes: TGL4 or TGL3

10. ATP:1,2-diacylglycerol 3-phosphotransferase (MNXR1417_i), EC 2.7.1.107
   H(+) + a 1,2-diacylglycerol-3-phosphate + ADP <=> ATP + 1,2-diacyl-sn-glycerol  (intracellular)
   Genes: PAH1 or DGK1

11. sn-glycerol-3-phosphate phosphohydrolase (MNXR2452_i), EC 3.1.3.21
   H2O + sn-glycerol 3-phosphate(2-) <=> alditol + phosphate  (intracellular)
   Genes: GPP1 or GUT1

12. ATP:glycerol 3-phosphotransferase (MNXR2771_i), EC 2.7.1.30
   H(+) + sn-glycerol 3-phosphate(2-) + ADP <=> ATP + alditol  (intracellular)
   Genes: GUT1 or GPP1

Genes: TDA10, LRO1, TGL4, TGL3, PAH1, DGK1, ALE1, SLC1, GPT2, SCT1, DAK1, GPP1, GUT1